# RNA biosynthesis > RNA polymerase II-dependent transcription > transcription co-activation > SAGA complex > HAT histone acetyltransferase module > component ADA2

Organism: Physcomitrium patens
Source: MapMan bin assignment (PLAZA 5.0)

Genes assigned to this bin (2):
- LOC112275575 (transcriptional adapter ADA2)
- LOC112276292 (transcriptional adapter ADA2)

Identifier: 15.3.4.3.1.2
Parent bin: RNA biosynthesis > RNA polymerase II-dependent transcription > transcription co-activation > SAGA complex > HAT histone acetyltransferase module
